MapMan bin: Secondary metabolism > terpenoids > mevalonate pathway > phosphomevalonate kinase
Species: Trochodendron aralioides
Database: MapMan bin assignment (PLAZA 5.0)
Identifier: 9.1.1.5
Parent bin: Secondary metabolism > terpenoids > mevalonate pathway

Genes assigned to this bin (2):
- TAR375G1157
- TAR636G2924
